Organism: Glycine max
Source: MapMan bin assignment (MapMan store resource 533)

Genes assigned to this bin (2):
- LOC100817842 (ATP-dependent DNA helicase DDM1)
- LOC100777687 (ATP-dependent DNA helicase DDM1)

MapMan bin: Chromatin organisation > DNA methylation > RNA-independent DNA methylation > chromatin remodeling factor (DDM1)
Identifier: 12.5.2.1
Parent bin: Chromatin organisation > DNA methylation > RNA-independent DNA methylation
